Pentose phosphate pathway - Myxococcus faecalis
KEGG pathway mfae00030
Organism: Myxococcus faecalis (Prokaryotes > Bacteria > Myxococcota > Myxococcus)
Derived from the reference map by orthology, which does not show that the pathway is active here.
Only part of this genome's gene assignments is listed here.
Class: Metabolism > Carbohydrate metabolism

Pentose phosphate pathway, oxidative phase, glucose-6P => ribulose-5P (module M00006, complete in this genome):
1. beta-D-Glucose 6-phosphate => D-Glucono-1,5-lactone 6-phosphate. beta-D-Glucose 6-phosphate + NADP+ <=> D-Glucono-1,5-lactone 6-phosphate + NADPH + H+ (R02736, EC 1.1.1.363, 1.1.1.49). Catalysed by glucose-6-phosphate 1-dehydrogenase: zwf (VZP55_05520). Alternatively: beta-D-Glucose 6-phosphate + NAD+ <=> D-Glucono-1,5-lactone 6-phosphate + NADH + H+ (R10907, EC 1.1.1.363). Catalysed by glucose-6-phosphate 1-dehydrogenase: zwf.
2. D-Glucono-1,5-lactone 6-phosphate => 6-Phospho-D-gluconate. D-Glucono-1,5-lactone 6-phosphate + H2O <=> 6-Phospho-D-gluconate (R02035, EC 3.1.1.31). Catalysed by 6-phosphogluconolactonase: pgl (VZP55_05525).
3. 6-Phospho-D-gluconate => D-Ribulose 5-phosphate. 6-Phospho-D-gluconate + NADP+ <=> D-Ribulose 5-phosphate + CO2 + NADPH + H+ (R01528, EC 1.1.1.44). Catalysed by 6-phosphogluconate dehydrogenase: gndA (VZP55_05530). Alternatively: 6-Phospho-D-gluconate + NAD+ <=> D-Ribulose 5-phosphate + CO2 + NADH + H+ (R10221, EC 1.1.1.343). Catalysed by 6-phosphogluconate dehydrogenase: gndA.

Pentose phosphate pathway, non-oxidative phase, fructose-6P => ribose-5P (module M00007, complete in this genome):
1. D-Fructose 6-phosphate + D-Glyceraldehyde 3-phosphate <=> D-Erythrose 4-phosphate + D-Xylulose 5-phosphate (R01067, EC 2.2.1.1). Catalysed by transketolase: VZP55_03490.
2. D-Erythrose 4-phosphate + D-Fructose 6-phosphate <=> Sedoheptulose 7-phosphate + D-Glyceraldehyde 3-phosphate. Sedoheptulose 7-phosphate + D-Glyceraldehyde 3-phosphate <=> D-Erythrose 4-phosphate + D-Fructose 6-phosphate (R08575, EC 2.2.1.2). Catalysed by transaldolase: tal (VZP55_18155), fsa (VZP55_19700).
3. Sedoheptulose 7-phosphate + D-Glyceraldehyde 3-phosphate <=> D-Ribose 5-phosphate + D-Xylulose 5-phosphate (R01641, EC 2.2.1.1). Catalysed by transketolase: VZP55_03490.
4. D-Xylulose 5-phosphate <=> D-Ribulose 5-phosphate. D-Ribulose 5-phosphate <=> D-Xylulose 5-phosphate (R01529, EC 5.1.3.1). Catalysed by ribulose-phosphate 3-epimerase: rpe (VZP55_17850).
5. D-Ribulose 5-phosphate <=> D-Ribose 5-phosphate. D-Ribose 5-phosphate <=> D-Ribulose 5-phosphate (R01056, EC 5.3.1.6). Catalysed by ribose 5-phosphate isomerase A: rpiA (VZP55_22090); ribose 5-phosphate isomerase B: rpiB (VZP55_25820).

Further reactions:
- D-Fructose 1,6-bisphosphate <=> D-Glyceraldehyde 3-phosphate. D-Fructose 1,6-bisphosphate <=> Glycerone phosphate + D-Glyceraldehyde 3-phosphate (R01068, EC 4.1.2.13). Catalysed by fructose-bisphosphate aldolase, class II: fba (VZP55_10740).
- D-Gluconic acid => 6-Phospho-D-gluconate. ATP + D-Gluconic acid <=> ADP + 6-Phospho-D-gluconate (R01737, EC 2.7.1.12). Catalysed by gluconokinase: VZP55_07530.
- alpha-D-Ribose 1-phosphate <=> D-Ribose 5-phosphate (R01057, EC 5.4.2.2). Catalysed by phosphoglucomutase: pgm (VZP55_25230).
- 2-Deoxy-D-ribose 5-phosphate <=> D-Glyceraldehyde 3-phosphate. 2-Deoxy-D-ribose 5-phosphate <=> D-Glyceraldehyde 3-phosphate + Acetaldehyde (R01066, EC 4.1.2.4). Catalysed by deoxyribose-phosphate aldolase: deoC (VZP55_20935).

Modules complete in this genome:
- Pentose phosphate pathway, oxidative phase, glucose-6P => ribulose-5P (M00006)
- Pentose phosphate pathway, non-oxidative phase, fructose-6P => ribose-5P (M00007)
